Regulon: Pavir.1KG421100 targets
Species: Panicum virgatum
Database: PlantRegMap
Method: promoter motif matches that lie in conserved elements or pass the FunTFBS conservation filter

Targets with a functional binding site (FunTFBS) (51):
Pavir.4NG240500, Pavir.3KG143600, Pavir.J277900, Pavir.8KG089400, Pavir.3NG253200, Pavir.9NG688400, Pavir.1NG032200, Pavir.5KG333000, Pavir.9KG171600, Pavir.5NG529500, Pavir.6NG277900, Pavir.3KG070700, Pavir.4KG304800, Pavir.6KG198500, Pavir.2KG131600, Pavir.1KG387400, Pavir.9NG786300, Pavir.9KG208800, Pavir.7KG201900, Pavir.6KG392200, Pavir.3KG444800, Pavir.4NG220000, Pavir.9NG210500, Pavir.1NG089200, Pavir.5NG621500,
Pavir.2KG015800, Pavir.6KG318400, Pavir.2NG164900, Pavir.8NG022900, Pavir.7KG217400, Pavir.4KG327800, Pavir.7NG251300, Pavir.2NG275000, Pavir.8NG080700, Pavir.4NG252900, Pavir.2KG360800, Pavir.2NG229500, Pavir.6KG185700, Pavir.6NG164400, Pavir.1NG342200, Pavir.2KG196700, Pavir.5NG008700, Pavir.4NG241100, Pavir.8KG317400, Pavir.8NG023000, Pavir.7KG293600, Pavir.J695100, Pavir.2NG258100, Pavir.9NG000600, Pavir.4NG089700,
Pavir.4KG011500

Targets with a motif in a conserved element (187):
Pavir.1NG449100, Pavir.4NG130200, Pavir.9KG654500, Pavir.8NG128500, Pavir.9KG186300, Pavir.1KG535100, Pavir.4KG262900, Pavir.9NG198300, Pavir.5NG465100, Pavir.8NG069300, Pavir.3NG185400, Pavir.3KG001700, Pavir.4NG137500, Pavir.2NG550100, Pavir.8NG253400, Pavir.7NG113900, Pavir.5NG315500, Pavir.7KG288300, Pavir.6NG314200, Pavir.5KG653900, Pavir.2KG420100, Pavir.2NG391700, Pavir.3KG528200, Pavir.9NG382300, Pavir.5KG724600,
Pavir.9KG579600, Pavir.5KG443300, Pavir.7NG016600, Pavir.9NG533400, Pavir.8KG176900, Pavir.1KG197200, Pavir.3NG056500, Pavir.6KG133000, Pavir.4KG372900, Pavir.8KG272500, Pavir.9KG562500, Pavir.J199600, Pavir.5KG028600, Pavir.2NG360900, Pavir.1NG321100, Pavir.4KG173600, Pavir.9NG804100, Pavir.5KG745500, Pavir.8NG124200, Pavir.5NG395900, Pavir.2NG391800, Pavir.9NG388600, Pavir.2NG221100, Pavir.1NG449000, Pavir.J179900,
Pavir.9NG807100, Pavir.J490900, Pavir.3KG254200, Pavir.5KG777300, Pavir.J401300, Pavir.2NG598600, Pavir.1NG185900, Pavir.7NG237200, Pavir.J379900, Pavir.5NG523700, Pavir.5KG038900, Pavir.2KG416600, Pavir.7NG417400, Pavir.1NG396000, Pavir.2NG406000, Pavir.9KG068800, Pavir.3NG120100, Pavir.5NG493300, Pavir.9NG084800, Pavir.J179800, Pavir.J562400, Pavir.2KG456300, Pavir.2NG397100, Pavir.9KG184300, Pavir.5NG495200,
Pavir.5NG523400, Pavir.5NG077900, Pavir.7KG162200, Pavir.4KG313100, Pavir.2KG499800, Pavir.1KG241000, Pavir.6NG283700, Pavir.2NG595800, Pavir.J417000, Pavir.9NG655600, Pavir.5NG059400, Pavir.4KG053900, Pavir.6KG299000, Pavir.9NG628700, Pavir.5KG051500, Pavir.1KG439400, Pavir.8KG397600, Pavir.5NG147800, Pavir.2NG145800, Pavir.9KG382100, Pavir.9KG112500, Pavir.5KG470100, Pavir.9KG407000, Pavir.9KG467400, Pavir.9KG285200,
Pavir.9KG633600, Pavir.1KG468000, Pavir.9KG378200, Pavir.2KG147400, Pavir.1KG364400, Pavir.9NG630200, Pavir.9NG675600, Pavir.9KG450700, Pavir.5NG071400, Pavir.1NG185800, Pavir.4NG197800, Pavir.8KG217700, Pavir.9KG215900, Pavir.5KG560500, Pavir.5KG538400, Pavir.6NG129500, Pavir.3NG226500, Pavir.1NG424700, Pavir.9KG062800, Pavir.9NG439300, Pavir.1NG043200, Pavir.J456300, Pavir.J263400, Pavir.1NG201900, Pavir.1KG055000,
Pavir.9KG489700, Pavir.1KG194500, Pavir.6KG133100, Pavir.1KG109500, Pavir.4KG300500, Pavir.5NG521600, Pavir.6NG280100, Pavir.1KG265100, Pavir.9KG634900, Pavir.1NG293000, Pavir.2KG064000, Pavir.7KG146500, Pavir.9KG382000, Pavir.6KG289200, Pavir.9NG153500, Pavir.7KG206900, Pavir.3KG453100, Pavir.2NG102200, Pavir.7NG277800, Pavir.9KG563900, Pavir.3KG336700, Pavir.1KG123500, Pavir.2NG596200, Pavir.1KG377300, Pavir.3KG298100,
Pavir.4NG217400, Pavir.5KG688000, Pavir.5NG086200, Pavir.5KG432800, Pavir.4KG283100, Pavir.2NG599200, Pavir.9KG566400, Pavir.6NG314100, Pavir.5NG645400, Pavir.7KG416900, Pavir.4NG335300, Pavir.3KG027500, Pavir.3KG323700, Pavir.3NG286700, Pavir.3NG226600, Pavir.9KG044800, Pavir.8NG071200, Pavir.1KG474100, Pavir.J756600, Pavir.J239800, Pavir.9NG269200, Pavir.3KG280700, Pavir.J482900, Pavir.7KG046900, Pavir.5KG630900,
Pavir.6NG124000, Pavir.5KG134100, Pavir.7NG304600, Pavir.6KG232800, Pavir.6KG257800, Pavir.7KG046800, Pavir.J087300, Pavir.6KG347300, Pavir.9KG566500, Pavir.1KG055100, Pavir.9KG547200, Pavir.5KG691900
